# Protein homeostasis > protein quality control > smallHsp holdase chaperone activities > class-C-II protein

Organism: Anthoceros agrestis
Source: MapMan bin assignment (PLAZA 5.0)

Genes assigned to this bin (3):
- AagrBONN_evm.TU.Sc2ySwM_228.5146
- AagrBONN_evm.TU.Sc2ySwM_228.5129
- AagrBONN_evm.TU.Sc2ySwM_228.5145

Identifier: 19.1.8.2
Parent bin: Protein homeostasis > protein quality control > smallHsp holdase chaperone activities
